Coenzyme M biosynthesis in Methanoculleus taiwanensis

Class: Cofactor biosynthesis. Proteins placed by automatic annotation (unreviewed entries).

Member: cysteate synthase (EC 2.5.1.76). Genes: ABH15_01650 (A0A498H567)
  O-phospho-L-serine + sulfite + H(+) = L-cysteate + phosphate [RHEA:26486]
